L-tryptophan degradation via kynurenine pathway in Sphingopyxis italica

Class: Amino-acid degradation. Proteins placed by automatic annotation (unreviewed entries).

Sub-pathway: L-kynurenine from L-tryptophan
Step 1 of 2: tryptophan 2,3-dioxygenase (EC 1.13.11.11). Genes: kynA (GGR90_003515, A0A7X6BAN2)
  L-tryptophan + O2 = N-formyl-L-kynurenine [RHEA:24536]
Step 2 of 2: arylformamidase (EC 3.5.1.9). Genes: kynB (GGR90_003516, A0A7X6BAY6)
  N-formyl-L-kynurenine + H2O = L-kynurenine + formate + H(+) [RHEA:13009]
